phaeogem Pelvetia canaliculata, a genome-scale metabolic model of Pelvetia canaliculata: subsystems with one or two reactions (part 14 of 15)

CMP-N-acetylneuraminate biosynthesis II (bacteria)
1. RXN-9987
   UDP-N-acetyl-α-D-glucosamine + H2O → N-acetyl-α-D-mannosamine + UDP + H+  (cytosol)
   Genes: (P_canaliculata_contig29589_13378_1 and P_canaliculata_contig5341_18230_1) or (P_canaliculata_contig29589_13378_1) or (P_canaliculata_contig5341_18230_1)

UDP-N-acetyl-beta-L-quinovosamine biosynthesis
1. FlaA1 (RXN-9998)
   UDP-N-acetyl-α-D-glucosamine → UDP-2-acetamido-2,6-dideoxy-β-L-arabino-hex-4-ulose + H2O  (cytosol)
   Genes: P_canaliculata_contig95291_23556_1

CMP-pseudaminate biosynthesis
1. FlaA1 (RXN-9998)
   UDP-N-acetyl-α-D-glucosamine → UDP-2-acetamido-2,6-dideoxy-β-L-arabino-hex-4-ulose + H2O  (cytosol)
   Genes: P_canaliculata_contig95291_23556_1

UDP-N-acetyl-beta-L-fucosamine biosynthesis
1. FlaA1 (RXN-9998)
   UDP-N-acetyl-α-D-glucosamine → UDP-2-acetamido-2,6-dideoxy-β-L-arabino-hex-4-ulose + H2O  (cytosol)
   Genes: P_canaliculata_contig95291_23556_1

superpathway of UDP-N-acetylglucosamine-derived O-antigen building blocks biosynthesis
1. FlaA1 (RXN-9998)
   UDP-N-acetyl-α-D-glucosamine → UDP-2-acetamido-2,6-dideoxy-β-L-arabino-hex-4-ulose + H2O  (cytosol)
   Genes: P_canaliculata_contig95291_23556_1

CMP-diacetamido-8-epilegionaminic acid biosynthesis
1. FlaA1 (RXN-9998)
   UDP-N-acetyl-α-D-glucosamine → UDP-2-acetamido-2,6-dideoxy-β-L-arabino-hex-4-ulose + H2O  (cytosol)
   Genes: P_canaliculata_contig95291_23556_1

oxalate degradation II
1. formyl-CoA:oxalate CoA-transferase (RXN0-1382)
   formyl-CoA + oxalate ⇌ formate + oxalyl-CoA  (cytosol)
   Genes: P_canaliculata_contig37741_15323_1

polymyxin resistance
1. rxn07474 (RXN0-1863)
   UDP-4-amino-4-deoxy-β-L-arabinopyranose + 2-oxoglutarate ⇌ UDP-β-L-threo-pentapyranos-4-ulose + L-glutamate  (cytosol)
   Genes: P_canaliculata_contig4896_17512_1

lipoprotein posttranslational modification
1. phosphatidylglycerol-prolipoprotein diacylglyceryl transferase (RXN0-20)
   a [prolipoprotein]-L-cysteine + a phosphatidylglycerol → a [prolipoprotein]-S-1,2-diacyl-sn-glyceryl-L-cysteine + sn-glycerol 1-phosphate + H+  (cytosol)
   Genes: P_canaliculata_contig143346_5571_1

DIBOA-glucoside biosynthesis
1. indole-3-glycerol-phosphate lyase (RXN0-2381)
   (1S,2R)-1-C-(indol-3-yl)glycerol 3-phosphate ⇌ indole + D-glyceraldehyde 3-phosphate  (cytosol)
   Genes: (P_canaliculata_contig147023_5940_1) or (P_canaliculata_contig7956_21639_1) or (P_canaliculata_contig250_11926_1) or (P_canaliculata_contig147023_5940_1 and P_canaliculata_contig7956_21639_1)

taurine degradation IV
1. Taurine, 2-oxoglutarate:O2 oxidoreductase (sulfite-forming) (RXN0-299)
   taurine + 2-oxoglutarate + dioxygen → H+ + sulfite + 2-aminoacetaldehyde + succinate + CO2  (cytosol)
   Genes: P_canaliculata_contig20436_10234_1

putrescine degradation II
1. rxn05126 (RXN0-3922)
   4-(γ-L-glutamylamino)butanal + NAD(P)+ + H2O → 4-(γ-L-glutamylamino)butanoate + NAD(P)H + 2 H+  (cytosol)
   Genes: P_canaliculata_contig1783_9026_1

methylglyoxal degradation III
1. alditol:NADP+ 1-oxidoreductase (RXN0-4281)
   H+ + methylglyoxal + NADPH → hydroxyacetone + NADP+  (cytosol)
   Genes: (P_canaliculata_contig353_14775_1) or (P_canaliculata_contig7124_20655_1) or (P_canaliculata_contig7320_20884_1) or (P_canaliculata_contig402_15827_1 and P_canaliculata_contig2412_11579_1 and P_canaliculata_contig1071_938_1) or (P_canaliculata_contig48901_17507_1) or (P_canaliculata_contig402_15827_1 and P_canaliculata_contig1071_938_1) or (P_canaliculata_contig457_16925_1) or (P_canaliculata_contig3370_14431_1 and P_canaliculata_contig402_15827_1 and P_canaliculata_contig2412_11579_1 and P_canaliculata_contig1071_938_1) or (P_canaliculata_contig1071_938_1) or (P_canaliculata_contig402_15827_1) or (P_canaliculata_contig3370_14431_1) or (P_canaliculata_contig9089_23040_1 and P_canaliculata_contig12_2591_1 and P_canaliculata_contig7320_20884_1) or (P_canaliculata_contig22631_11052_1)

detoxification of reactive carbonyls in chloroplasts
1. alditol:NADP+ 1-oxidoreductase (RXN0-4281)
   H+ + methylglyoxal + NADPH → hydroxyacetone + NADP+  (cytosol)
   Genes: (P_canaliculata_contig353_14775_1) or (P_canaliculata_contig7124_20655_1) or (P_canaliculata_contig7320_20884_1) or (P_canaliculata_contig402_15827_1 and P_canaliculata_contig2412_11579_1 and P_canaliculata_contig1071_938_1) or (P_canaliculata_contig48901_17507_1) or (P_canaliculata_contig402_15827_1 and P_canaliculata_contig1071_938_1) or (P_canaliculata_contig457_16925_1) or (P_canaliculata_contig3370_14431_1 and P_canaliculata_contig402_15827_1 and P_canaliculata_contig2412_11579_1 and P_canaliculata_contig1071_938_1) or (P_canaliculata_contig1071_938_1) or (P_canaliculata_contig402_15827_1) or (P_canaliculata_contig3370_14431_1) or (P_canaliculata_contig9089_23040_1 and P_canaliculata_contig12_2591_1 and P_canaliculata_contig7320_20884_1) or (P_canaliculata_contig22631_11052_1)

ADP-L-glycero-beta-D-manno-heptose biosynthesis
1. D-glycero-D-manno-heptose 1,7-bisphosphate phosphatase (RXN0-4361)
   D-glycero-β-D-manno-heptose 1,7-bisphosphate + H2O → D-glycero-β-D-manno-heptose 1-phosphate + phosphate  (cytosol)
   Genes: P_canaliculata_contig125226_3300_1

candicidin biosynthesis
1. RXN0-5055
   acetyl-CoA + a [carboxyl-carrier protein dimer]-N6-carboxybiotinyl-L-lysine → malonyl-CoA + a [biotin carboxyl-carrier-protein dimer]-N6-biotinyl-L-lysine  (cytosol)
   Genes: (P_canaliculata_contig11909_2455_1) or (P_canaliculata_contig29280_13284_1) or (P_canaliculata_contig22668_11057_1) or (P_canaliculata_contig4253_16312_1) or (P_canaliculata_contig3382_14461_1) or (P_canaliculata_contig49251_17566_1) or (P_canaliculata_contig112527_1614_1) or (P_canaliculata_contig45048_16842_1) or (P_canaliculata_contig146229_5861_1 and P_canaliculata_contig11909_2455_1) or (P_canaliculata_contig112527_1614_1 and P_canaliculata_contig4448_16704_1) or (P_canaliculata_contig95_23518_1) or (P_canaliculata_contig384_15462_1) or (P_canaliculata_contig1_21_1) or (P_canaliculata_contig18548_9347_1 and P_canaliculata_contig4253_16312_1) or (P_canaliculata_contig22668_11057_1 and P_canaliculata_contig95_23518_1)

lipoate biosynthesis and incorporation II
1. RXN0-5098
   a [lipoyl-carrier protein]-L-lysine + octanoate + ATP → a [lipoyl-carrier protein] N6-octanoyl-L-lysine + AMP + diphosphate + H+  (cytosol)
   Genes: (P_canaliculata_contig76907_21323_1) or (P_canaliculata_contig1139_1775_1) or (P_canaliculata_contig35127_14742_1) or (P_canaliculata_contig13937_5062_1) or (P_canaliculata_contig465_17085_1) or (P_canaliculata_contig1138_1760_1)
2. LS (RXN0-949)
   6 H+ + 2 a reduced ferredoxin [iron-sulfur] cluster + 2 S-adenosyl-L-methionine + a [lipoyl-carrier protein] N6-octanoyl-L-lysine + an [Fe-S] cluster scaffold protein carrying a [4Fe-4S]+2 cluster → 2 5'-deoxyadenosine + 2 S2- + 4 Fe2+ + a [lipoyl-carrier protein]-N6-[(R)-dihydrolipoyl]-L-lysine + 2 L-methionine + an [Fe-S] cluster scaffold protein + 2 an oxidized ferredoxin [iron-sulfur] cluster  (cytosol)
   Genes: (P_canaliculata_contig1139_1775_1) or (P_canaliculata_contig35127_14742_1) or (P_canaliculata_contig1417_5367_1) or (P_canaliculata_contig8060_21801_1) or (P_canaliculata_contig2132_10578_1) or (P_canaliculata_contig23_11196_1) or (P_canaliculata_contig27550_12733_1 and P_canaliculata_contig43341_16481_1) or (P_canaliculata_contig12025_2631_1) or (P_canaliculata_contig12066_2684_1 and P_canaliculata_contig48459_17433_1 and P_canaliculata_contig3282_14192_1) or (P_canaliculata_contig14000_5171_1) or (P_canaliculata_contig1417_5367_1 and P_canaliculata_contig2132_10578_1) or (P_canaliculata_contig43341_16481_1) or (P_canaliculata_contig12066_2684_1) or (P_canaliculata_contig48459_17433_1) or (P_canaliculata_contig92573_23245_1 and P_canaliculata_contig13937_5062_1) or (P_canaliculata_contig27550_12733_1) or (P_canaliculata_contig13937_5062_1)

cyanuric acid degradation I
1. cyanase (RXN0-5222)
   carbamate + 2 H+ → CO2 + ammonium  (cytosol)

cyanuric acid degradation II
1. cyanase (RXN0-5222)
   carbamate + 2 H+ → CO2 + ammonium  (cytosol)

urea degradation I
1. cyanase (RXN0-5222)
   carbamate + 2 H+ → CO2 + ammonium  (cytosol)
2. Urea carboxylase (UREA-CARBOXYLASE-RXN)
   ATP + urea + CO2 + H2O → ADP + phosphate + urea-1-carboxylate + 2 H+  (cytosol)
   Genes: P_canaliculata_contig153113_6686_1

allantoin degradation IV (anaerobic)
1. cyanase (RXN0-5222)
   carbamate + 2 H+ → CO2 + ammonium  (cytosol)

uracil degradation III
1. cyanase (RXN0-5222)
   carbamate + 2 H+ → CO2 + ammonium  (cytosol)

cyanate degradation
1. cyanase (RXN0-5222)
   carbamate + 2 H+ → CO2 + ammonium  (cytosol)
2. Carbonic acid hydro-lyase (RXN0-5224)
   hydrogencarbonate + H+ ⇌ CO2 + H2O  (cytosol)
   Genes: (P_canaliculata_contig19009_9591_1) or (P_canaliculata_contig39270_15622_1 and P_canaliculata_contig4338_16489_1 and P_canaliculata_contig8804_22664_1 and P_canaliculata_contig2688_12497_1 and P_canaliculata_contig45137_16853_1 and P_canaliculata_contig1998_9994_1 and P_canaliculata_contig8788_22647_1 and P_canaliculata_contig3538_14785_1 and P_canaliculata_contig11283_1653_1 and P_canaliculata_contig1800_9133_1 and P_canaliculata_contig745_21040_1 and P_canaliculata_contig9921_24039_1 and P_canaliculata_contig10138_229_1 and P_canaliculata_contig4513_16852_1 and P_canaliculata_contig4289_16378_1) or (P_canaliculata_contig20727_10351_1) or (P_canaliculata_contig2688_12497_1 and P_canaliculata_contig45137_16853_1 and P_canaliculata_contig745_21040_1 and P_canaliculata_contig4513_16852_1 and P_canaliculata_contig4289_16378_1) or (P_canaliculata_contig9326_23334_1 and P_canaliculata_contig20727_10351_1 and P_canaliculata_contig11249_1609_1) or (P_canaliculata_contig21016_10462_1) or (P_canaliculata_contig28894_13158_1) or (P_canaliculata_contig21016_10462_1 and P_canaliculata_contig4566_16915_1) or (P_canaliculata_contig84_22209_1) or (P_canaliculata_contig39270_15622_1 and P_canaliculata_contig4338_16489_1 and P_canaliculata_contig4289_16378_1 and P_canaliculata_contig8804_22664_1 and P_canaliculata_contig2688_12497_1 and P_canaliculata_contig28894_13158_1 and P_canaliculata_contig45137_16853_1 and P_canaliculata_contig1998_9994_1 and P_canaliculata_contig3538_14785_1 and P_canaliculata_contig11283_1653_1 and P_canaliculata_contig1800_9133_1 and P_canaliculata_contig8788_22647_1 and P_canaliculata_contig745_21040_1 and P_canaliculata_contig10138_229_1 and P_canaliculata_contig4513_16852_1 and P_canaliculata_contig9921_24039_1) or (P_canaliculata_contig5854_18986_1) or (P_canaliculata_contig3538_14785_1 and P_canaliculata_contig4338_16489_1 and P_canaliculata_contig9921_24039_1) or (P_canaliculata_contig39270_15622_1 and P_canaliculata_contig10138_229_1 and P_canaliculata_contig11283_1653_1) or (P_canaliculata_contig8788_22647_1) or (P_canaliculata_contig11249_1609_1) or (P_canaliculata_contig9326_23334_1) or (P_canaliculata_contig45137_16853_1 and P_canaliculata_contig745_21040_1) or (P_canaliculata_contig4289_16378_1) or (P_canaliculata_contig1800_9133_1) or (P_canaliculata_contig84745_22274_1)

hydrogen to trimethylamine N-oxide electron transfer
1. hydrogen:menaquinone oxidoreductase (RXN0-5256)
   a menaquinone [cytosol] + 2 H+ [cytosol] + H2 [extracellular] ⇌ a menaquinol [cytosol] + 2 H+ [extracellular]
   Genes: P_canaliculata_contig99288_24042_1

hydrogen to dimethyl sulfoxide electron transfer
1. hydrogen:menaquinone oxidoreductase (RXN0-5256)
   a menaquinone [cytosol] + 2 H+ [cytosol] + H2 [extracellular] ⇌ a menaquinol [cytosol] + 2 H+ [extracellular]
   Genes: P_canaliculata_contig99288_24042_1

glycerol-3-phosphate to cytochrome bo oxidase electron transfer
1. sn-glycerol 3-phosphate:ubiquinone oxidoreductase (RXN0-5260)
   a ubiquinone + sn-glycerol 3-phosphate → a ubiquinol + glycerone phosphate  (cytosol)
   Genes: (P_canaliculata_contig4203_16228_1) or (P_canaliculata_contig466_17098_1) or (P_canaliculata_contig117258_2231_1 and P_canaliculata_contig97669_23868_1) or (P_canaliculata_contig1_34_1) or (P_canaliculata_contig4203_16228_1 and P_canaliculata_contig117258_2231_1 and P_canaliculata_contig97669_23868_1 and P_canaliculata_contig1_34_1) or (P_canaliculata_contig143468_5583_1)
2. cytochrome oxidase bd (RXN0-5268)
   dioxygen [cytosol] + 5 H+ [cytosol] + 2 a ubiquinol [cytosol] → 2 H2O [cytosol] + 2 a ubiquinone [cytosol] + 5 H+ [extracellular]
   Genes: P_canaliculata_contig161349_7589_1

D-lactate to cytochrome bo oxidase electron transfer
1. cytochrome oxidase bd (RXN0-5268)
   dioxygen [cytosol] + 5 H+ [cytosol] + 2 a ubiquinol [cytosol] → 2 H2O [cytosol] + 2 a ubiquinone [cytosol] + 5 H+ [extracellular]
   Genes: P_canaliculata_contig161349_7589_1

NADH to cytochrome bo oxidase electron transfer II
1. cytochrome oxidase bd (RXN0-5268)
   dioxygen [cytosol] + 5 H+ [cytosol] + 2 a ubiquinol [cytosol] → 2 H2O [cytosol] + 2 a ubiquinone [cytosol] + 5 H+ [extracellular]
   Genes: P_canaliculata_contig161349_7589_1
2. NADH dehydrogenase (ubiquinone) (RXN0-5330)
   a ubiquinone + NADH + H+ → a ubiquinol + NAD+  (cytosol)
   Genes: (P_canaliculata_contig15804_7222_1) or (P_canaliculata_contig35581_14835_1) or (P_canaliculata_contig98988_24015_1) or (P_canaliculata_contig140_5166_1) or (P_canaliculata_contig2275_11087_1) or (P_canaliculata_contig25285_12027_1) or (P_canaliculata_contig15689_7089_1) or (P_canaliculata_contig470_17202_1) or (P_canaliculata_contig6812_20258_1) or (P_canaliculata_contig662_20034_1) or (P_canaliculata_contig58884_19055_1) or (P_canaliculata_contig56445_18654_1 and P_canaliculata_contig278_12814_1 and P_canaliculata_contig85445_22357_1) or (P_canaliculata_contig44514_16714_1 and P_canaliculata_contig278_12824_1) or (P_canaliculata_contig84833_22283_1) or (P_canaliculata_contig132679_4212_1) or (P_canaliculata_contig278_12819_1 and P_canaliculata_contig119182_2465_1) or (P_canaliculata_contig1636_7795_1) or (P_canaliculata_contig31705_13944_1) or (P_canaliculata_contig9816_23915_1) or (P_canaliculata_contig5723_18797_1) or (P_canaliculata_contig19051_9613_1) or (P_canaliculata_contig163872_7830_1) or (P_canaliculata_contig90594_23000_1) or (P_canaliculata_contig25285_12027_1 and P_canaliculata_contig7742_21403_1) or (P_canaliculata_contig9506_23524_1) or (P_canaliculata_contig278_12814_1 and P_canaliculata_contig85445_22357_1) or (P_canaliculata_contig20_10038_1) or (P_canaliculata_contig96403_23681_1) or (P_canaliculata_contig1692_8424_1) or (P_canaliculata_contig2_10034_1) or (P_canaliculata_contig68560_20296_1 and P_canaliculata_contig278_12815_1) or (P_canaliculata_contig4_15752_1 and P_canaliculata_contig463_17039_1) or (P_canaliculata_contig48000_17380_1 and P_canaliculata_contig6_19242_1) or (P_canaliculata_contig3018_13569_1 and P_canaliculata_contig15804_7222_1) or (P_canaliculata_contig4731_17268_1) or (P_canaliculata_contig72_20746_1) or (P_canaliculata_contig430_16423_1 and P_canaliculata_contig35581_14835_1) or (P_canaliculata_contig163872_7830_1 and P_canaliculata_contig20_10038_1) or (P_canaliculata_contig7742_21403_1) or (P_canaliculata_contig122404_2949_1) or (P_canaliculata_contig111573_1510_1) or (P_canaliculata_contig463_17040_1) or (P_canaliculata_contig169716_8482_1)

proline to cytochrome bo oxidase electron transfer
1. cytochrome oxidase bd (RXN0-5268)
   dioxygen [cytosol] + 5 H+ [cytosol] + 2 a ubiquinol [cytosol] → 2 H2O [cytosol] + 2 a ubiquinone [cytosol] + 5 H+ [extracellular]
   Genes: P_canaliculata_contig161349_7589_1
2. RXN0-7008
   a ubiquinone + L-proline → a ubiquinol + H+ + (S)-1-pyrroline-5-carboxylate  (cytosol)
   Genes: P_canaliculata_contig37_15166_1

succinate to cytochrome bo oxidase electron transfer
1. cytochrome oxidase bd (RXN0-5268)
   dioxygen [cytosol] + 5 H+ [cytosol] + 2 a ubiquinol [cytosol] → 2 H2O [cytosol] + 2 a ubiquinone [cytosol] + 5 H+ [extracellular]
   Genes: P_canaliculata_contig161349_7589_1
2. succinate dehydrogenase (irreversible) (SUCCINATE-DEHYDROGENASE-UBIQUINONE-RXN)
   a ubiquinone + succinate → fumarate + a ubiquinol  (cytosol)
   Genes: (P_canaliculata_contig9759_23854_1 and P_canaliculata_contig152586_6616_1) or (P_canaliculata_contig17265_8753_1) or (P_canaliculata_contig46937_17169_1) or (P_canaliculata_contig121807_2867_1 and P_canaliculata_contig540_18305_1) or (P_canaliculata_contig4_15769_1) or (P_canaliculata_contig114100_1817_1) or (P_canaliculata_contig114100_1817_1 and P_canaliculata_contig46937_17169_1) or (P_canaliculata_contig121807_2867_1) or (P_canaliculata_contig82987_22067_1)

pyruvate to cytochrome bo oxidase electron transfer
1. cytochrome oxidase bd (RXN0-5268)
   dioxygen [cytosol] + 5 H+ [cytosol] + 2 a ubiquinol [cytosol] → 2 H2O [cytosol] + 2 a ubiquinone [cytosol] + 5 H+ [extracellular]
   Genes: P_canaliculata_contig161349_7589_1

L-fucose degradation II
1. RXN0-5298
   α-L-fucopyranose ⇌ β-L-fucopyranose  (cytosol)
   Genes: P_canaliculata_contig21252_10558_1

NADH to cytochrome bd oxidase electron transfer II
1. NADH dehydrogenase (ubiquinone) (RXN0-5330)
   a ubiquinone + NADH + H+ → a ubiquinol + NAD+  (cytosol)
   Genes: (P_canaliculata_contig15804_7222_1) or (P_canaliculata_contig35581_14835_1) or (P_canaliculata_contig98988_24015_1) or (P_canaliculata_contig140_5166_1) or (P_canaliculata_contig2275_11087_1) or (P_canaliculata_contig25285_12027_1) or (P_canaliculata_contig15689_7089_1) or (P_canaliculata_contig470_17202_1) or (P_canaliculata_contig6812_20258_1) or (P_canaliculata_contig662_20034_1) or (P_canaliculata_contig58884_19055_1) or (P_canaliculata_contig56445_18654_1 and P_canaliculata_contig278_12814_1 and P_canaliculata_contig85445_22357_1) or (P_canaliculata_contig44514_16714_1 and P_canaliculata_contig278_12824_1) or (P_canaliculata_contig84833_22283_1) or (P_canaliculata_contig132679_4212_1) or (P_canaliculata_contig278_12819_1 and P_canaliculata_contig119182_2465_1) or (P_canaliculata_contig1636_7795_1) or (P_canaliculata_contig31705_13944_1) or (P_canaliculata_contig9816_23915_1) or (P_canaliculata_contig5723_18797_1) or (P_canaliculata_contig19051_9613_1) or (P_canaliculata_contig163872_7830_1) or (P_canaliculata_contig90594_23000_1) or (P_canaliculata_contig25285_12027_1 and P_canaliculata_contig7742_21403_1) or (P_canaliculata_contig9506_23524_1) or (P_canaliculata_contig278_12814_1 and P_canaliculata_contig85445_22357_1) or (P_canaliculata_contig20_10038_1) or (P_canaliculata_contig96403_23681_1) or (P_canaliculata_contig1692_8424_1) or (P_canaliculata_contig2_10034_1) or (P_canaliculata_contig68560_20296_1 and P_canaliculata_contig278_12815_1) or (P_canaliculata_contig4_15752_1 and P_canaliculata_contig463_17039_1) or (P_canaliculata_contig48000_17380_1 and P_canaliculata_contig6_19242_1) or (P_canaliculata_contig3018_13569_1 and P_canaliculata_contig15804_7222_1) or (P_canaliculata_contig4731_17268_1) or (P_canaliculata_contig72_20746_1) or (P_canaliculata_contig430_16423_1 and P_canaliculata_contig35581_14835_1) or (P_canaliculata_contig163872_7830_1 and P_canaliculata_contig20_10038_1) or (P_canaliculata_contig7742_21403_1) or (P_canaliculata_contig122404_2949_1) or (P_canaliculata_contig111573_1510_1) or (P_canaliculata_contig463_17040_1) or (P_canaliculata_contig169716_8482_1)

nitrate reduction VIIIb (dissimilatory)
1. NADH dehydrogenase (ubiquinone) (RXN0-5330)
   a ubiquinone + NADH + H+ → a ubiquinol + NAD+  (cytosol)
   Genes: (P_canaliculata_contig15804_7222_1) or (P_canaliculata_contig35581_14835_1) or (P_canaliculata_contig98988_24015_1) or (P_canaliculata_contig140_5166_1) or (P_canaliculata_contig2275_11087_1) or (P_canaliculata_contig25285_12027_1) or (P_canaliculata_contig15689_7089_1) or (P_canaliculata_contig470_17202_1) or (P_canaliculata_contig6812_20258_1) or (P_canaliculata_contig662_20034_1) or (P_canaliculata_contig58884_19055_1) or (P_canaliculata_contig56445_18654_1 and P_canaliculata_contig278_12814_1 and P_canaliculata_contig85445_22357_1) or (P_canaliculata_contig44514_16714_1 and P_canaliculata_contig278_12824_1) or (P_canaliculata_contig84833_22283_1) or (P_canaliculata_contig132679_4212_1) or (P_canaliculata_contig278_12819_1 and P_canaliculata_contig119182_2465_1) or (P_canaliculata_contig1636_7795_1) or (P_canaliculata_contig31705_13944_1) or (P_canaliculata_contig9816_23915_1) or (P_canaliculata_contig5723_18797_1) or (P_canaliculata_contig19051_9613_1) or (P_canaliculata_contig163872_7830_1) or (P_canaliculata_contig90594_23000_1) or (P_canaliculata_contig25285_12027_1 and P_canaliculata_contig7742_21403_1) or (P_canaliculata_contig9506_23524_1) or (P_canaliculata_contig278_12814_1 and P_canaliculata_contig85445_22357_1) or (P_canaliculata_contig20_10038_1) or (P_canaliculata_contig96403_23681_1) or (P_canaliculata_contig1692_8424_1) or (P_canaliculata_contig2_10034_1) or (P_canaliculata_contig68560_20296_1 and P_canaliculata_contig278_12815_1) or (P_canaliculata_contig4_15752_1 and P_canaliculata_contig463_17039_1) or (P_canaliculata_contig48000_17380_1 and P_canaliculata_contig6_19242_1) or (P_canaliculata_contig3018_13569_1 and P_canaliculata_contig15804_7222_1) or (P_canaliculata_contig4731_17268_1) or (P_canaliculata_contig72_20746_1) or (P_canaliculata_contig430_16423_1 and P_canaliculata_contig35581_14835_1) or (P_canaliculata_contig163872_7830_1 and P_canaliculata_contig20_10038_1) or (P_canaliculata_contig7742_21403_1) or (P_canaliculata_contig122404_2949_1) or (P_canaliculata_contig111573_1510_1) or (P_canaliculata_contig463_17040_1) or (P_canaliculata_contig169716_8482_1)

cis-zeatin biosynthesis
1. IPP transferase (RXN0-6274)
   prenyl diphosphate + an adenosine37 in tRNA → N6-(3-methylbut-2-en-1-yl)-adenosine37 in tRNA + diphosphate  (cytosol)
   Genes: (P_canaliculata_contig113280_1706_1) or (P_canaliculata_contig4645_17076_1) or (P_canaliculata_contig14395_5635_1) or (P_canaliculata_contig127762_3600_1)

methylphosphonate degradation I
1. phosphoribosyl 1,2-cyclic phosphodiesterase (RXN0-6710)
   5-phospho-α-D-ribose 1,2-cyclic phosphate + H2O → H+ + α-D-ribose 1,5-bisphosphate  (cytosol)
   Genes: P_canaliculata_contig164_7836_1

theophylline degradation
1. xanthine:NAD+ oxidoreductase (RXN0-901)
   xanthine + NAD+ + H2O ⇌ urate + NADH + H+  (cytosol)
   Genes: (P_canaliculata_contig117519_2273_1 and P_canaliculata_contig34969_14689_1 and P_canaliculata_contig165652_8013_1 and P_canaliculata_contig6036_19311_1) or (P_canaliculata_contig6036_19312_1) or (P_canaliculata_contig34969_14689_1) or (P_canaliculata_contig6036_19311_1)
2. Xanthine:oxygen oxidoreductase (XANTHINE-OXIDASE-RXN)
   xanthine + dioxygen + H2O → urate + hydrogen peroxide  (cytosol)
   Genes: (P_canaliculata_contig6036_19311_1) or (P_canaliculata_contig6036_19312_1) or (P_canaliculata_contig34969_14689_1)

lipoate biosynthesis and incorporation I
1. LipB (RXN0-947)
   an octanoyl-[acp] + a [lipoyl-carrier protein]-L-lysine → a [lipoyl-carrier protein] N6-octanoyl-L-lysine + a soluble [acyl-carrier protein] + H+  (cytosol)
   Genes: (P_canaliculata_contig8060_21801_1) or (P_canaliculata_contig13937_5062_1) or (P_canaliculata_contig102_297_1) or (P_canaliculata_contig92573_23245_1 and P_canaliculata_contig13937_5062_1)
2. LS (RXN0-949)
   6 H+ + 2 a reduced ferredoxin [iron-sulfur] cluster + 2 S-adenosyl-L-methionine + a [lipoyl-carrier protein] N6-octanoyl-L-lysine + an [Fe-S] cluster scaffold protein carrying a [4Fe-4S]+2 cluster → 2 5'-deoxyadenosine + 2 S2- + 4 Fe2+ + a [lipoyl-carrier protein]-N6-[(R)-dihydrolipoyl]-L-lysine + 2 L-methionine + an [Fe-S] cluster scaffold protein + 2 an oxidized ferredoxin [iron-sulfur] cluster  (cytosol)
   Genes: (P_canaliculata_contig1139_1775_1) or (P_canaliculata_contig35127_14742_1) or (P_canaliculata_contig1417_5367_1) or (P_canaliculata_contig8060_21801_1) or (P_canaliculata_contig2132_10578_1) or (P_canaliculata_contig23_11196_1) or (P_canaliculata_contig27550_12733_1 and P_canaliculata_contig43341_16481_1) or (P_canaliculata_contig12025_2631_1) or (P_canaliculata_contig12066_2684_1 and P_canaliculata_contig48459_17433_1 and P_canaliculata_contig3282_14192_1) or (P_canaliculata_contig14000_5171_1) or (P_canaliculata_contig1417_5367_1 and P_canaliculata_contig2132_10578_1) or (P_canaliculata_contig43341_16481_1) or (P_canaliculata_contig12066_2684_1) or (P_canaliculata_contig48459_17433_1) or (P_canaliculata_contig92573_23245_1 and P_canaliculata_contig13937_5062_1) or (P_canaliculata_contig27550_12733_1) or (P_canaliculata_contig13937_5062_1)

guaiacol biosynthesis
1. catecho O-methyltransferase (RXN18C3-60)
   S-adenosyl-L-methionine + catechol → guaiacol + S-adenosyl-L-homocysteine + H+  (cytosol)
   Genes: (P_canaliculata_contig7143_20674_1 and P_canaliculata_contig13934_5056_1 and P_canaliculata_contig3462_14642_1) or (P_canaliculata_contig3462_14642_1) or (P_canaliculata_contig13934_5056_1) or (P_canaliculata_contig7143_20674_1) or (P_canaliculata_contig50_17702_1) or (P_canaliculata_contig47495_17300_1 and P_canaliculata_contig22764_11096_1)

chlorophyll a biosynthesis III
1. chlorophyllide-a:phytyl-diphosphate phytyltransferase (RXN1F-66)
   chlorophyllide a + phytyl diphosphate + H+ ⇌ chlorophyll a + diphosphate  (cytosol)
   Genes: P_canaliculata_contig9327_23335_1

succinate to plastoquinol oxidase
1. RXN1YI0-14
   succinate [extracellular] + a plastoquinone [cytosol] → fumarate [extracellular] + a plastoquinol [cytosol]
   Genes: (P_canaliculata_contig9759_23854_1 and P_canaliculata_contig152586_6616_1) or (P_canaliculata_contig46937_17169_1) or (P_canaliculata_contig17265_8753_1) or (P_canaliculata_contig4_15769_1) or (P_canaliculata_contig121807_2867_1 and P_canaliculata_contig540_18305_1) or (P_canaliculata_contig114100_1817_1) or (P_canaliculata_contig114100_1817_1 and P_canaliculata_contig46937_17169_1) or (P_canaliculata_contig121807_2867_1) or (P_canaliculata_contig82987_22067_1)

(Kdo)2-lipid A biosynthesis I (Brucella)
1. RXN2B4Q-56
   a palmitoyl-[acp] + α-Kdo-(2->4)-α-Kdo-(2→6)-lipid IVA (Brucella) → α-Kdo-(2->4)-α-Kdo-(2->6)-(palmitoyl)-lipid IVA (Brucella) + a soluble [acyl-carrier protein]  (cytosol)
   Genes: (P_canaliculata_contig139568_5080_1 and P_canaliculata_contig134210_4394_1) or (P_canaliculata_contig147055_5943_1)
2. RXN2B4Q-66
   a 27-hydroxyoctacosanoyl-[acp] + α-Kdo-(2->4)-α-Kdo-(2→6)-lipid IVA (Brucella) → α-Kdo-(2->4)-α-Kdo-(2->6)-(27-hydroxyoctacosanoyl)-lipid IVA (Brucella) + a soluble [acyl-carrier protein]  (cytosol)
   Genes: (P_canaliculata_contig139568_5080_1 and P_canaliculata_contig134210_4394_1) or (P_canaliculata_contig147055_5943_1)

(Kdo)2-lipid A biosynthesis (H. pylori)
1. RXN2DNV-6
   a stearoyl-[acp] + α-Kdo-(2->4)-α-Kdo-(2->6)-lipid IVA (H. pylori) → α-Kdo-(2->4)-α-Kdo-(2->6)-(octadecanoyl)-lipid IVA (H. pylori) + a soluble [acyl-carrier protein]  (cytosol)
   Genes: (P_canaliculata_contig139568_5080_1 and P_canaliculata_contig134210_4394_1) or (P_canaliculata_contig147055_5943_1)

serotonin and melatonin biosynthesis
1. 5-hydroxytryptophan decarboxylase (RXN3DJ-170)
   5-hydroxy-L-tryptophan + H+ → serotonin + CO2  (cytosol)
   Genes: (P_canaliculata_contig4736_17284_1) or (P_canaliculata_contig2284_11125_1) or (P_canaliculata_contig16004_7454_1) or (P_canaliculata_contig116582_2147_1 and P_canaliculata_contig106187_826_1 and P_canaliculata_contig2474_11786_1 and P_canaliculata_contig16004_7454_1) or (P_canaliculata_contig1933_9713_1 and P_canaliculata_contig1933_9714_1) or (P_canaliculata_contig139_5003_1) or (P_canaliculata_contig169676_8475_1 and P_canaliculata_contig1_9_1) or (P_canaliculata_contig2474_11786_1) or (P_canaliculata_contig135308_4530_1)

ceramide degradation by alpha-oxidation
1. RXN3O-4042
   a phytoceramide + dioxygen + 2 a ferrocytochrome b5 + 2 H+ → 2 a ferricytochrome b5 + a (2'R)-2'-hydroxy-phytoceramide + H2O  (cytosol)
   Genes: P_canaliculata_contig3248_14121_1

salidroside biosynthesis
1. 4-Hydroxyphenylethanol:NAD+ oxidoreductase (RXN3O-4113)
   H+ + (4-hydroxyphenyl)acetaldehyde + NADH → 4-tyrosol + NAD+  (cytosol)
   Genes: (P_canaliculata_contig6416_19796_1 and P_canaliculata_contig28_12900_1) or (P_canaliculata_contig731_20868_1) or (P_canaliculata_contig9607_23645_1) or (P_canaliculata_contig7956_21637_1) or (P_canaliculata_contig25588_12130_1) or (P_canaliculata_contig17187_8717_1) or (P_canaliculata_contig2928_13281_1)
2. L-Tyrosine carboxy-lyase (TYROSINE-DECARBOXYLASE-RXN)
   L-tyrosine + H+ → tyramine + CO2  (cytosol)
   Genes: (P_canaliculata_contig4736_17284_1) or (P_canaliculata_contig2284_11125_1) or (P_canaliculata_contig16004_7454_1) or (P_canaliculata_contig116582_2147_1 and P_canaliculata_contig106187_826_1 and P_canaliculata_contig2474_11786_1 and P_canaliculata_contig16004_7454_1) or (P_canaliculata_contig139_5003_1) or (P_canaliculata_contig169676_8475_1 and P_canaliculata_contig1_9_1) or (P_canaliculata_contig2474_11786_1) or (P_canaliculata_contig1933_9713_1 and P_canaliculata_contig1933_9714_1) or (P_canaliculata_contig135308_4530_1)

L-dopa degradation II (bacterial)
1. 3-Hydroxy-L-tyrosine carboxy-lyase (RXN66-221)
   H+ + L-dopa → dopamine + CO2  (cytosol)
   Genes: (P_canaliculata_contig116582_2147_1 and P_canaliculata_contig106187_826_1 and P_canaliculata_contig2474_11786_1 and P_canaliculata_contig16004_7454_1) or (P_canaliculata_contig1933_9713_1 and P_canaliculata_contig1933_9714_1) or (P_canaliculata_contig4736_17284_1) or (P_canaliculata_contig2284_11125_1) or (P_canaliculata_contig16004_7454_1) or (P_canaliculata_contig139_5003_1) or (P_canaliculata_contig169676_8475_1 and P_canaliculata_contig1_9_1) or (P_canaliculata_contig2474_11786_1) or (P_canaliculata_contig135308_4530_1)

catecholamine biosynthesis
1. 3-Hydroxy-L-tyrosine carboxy-lyase (RXN66-221)
   H+ + L-dopa → dopamine + CO2  (cytosol)
   Genes: (P_canaliculata_contig116582_2147_1 and P_canaliculata_contig106187_826_1 and P_canaliculata_contig2474_11786_1 and P_canaliculata_contig16004_7454_1) or (P_canaliculata_contig1933_9713_1 and P_canaliculata_contig1933_9714_1) or (P_canaliculata_contig4736_17284_1) or (P_canaliculata_contig2284_11125_1) or (P_canaliculata_contig16004_7454_1) or (P_canaliculata_contig139_5003_1) or (P_canaliculata_contig169676_8475_1 and P_canaliculata_contig1_9_1) or (P_canaliculata_contig2474_11786_1) or (P_canaliculata_contig135308_4530_1)

hypotaurine degradation
1. Acetaldehyde:NAD+ oxidoreductase (RXN66-3)
   acetaldehyde + H2O + NAD+ → acetate + NADH + 2 H+  (cytosol)
   Genes: (P_canaliculata_contig1783_9026_1) or (P_canaliculata_contig384_15462_1) or (P_canaliculata_contig116_2056_1) or (P_canaliculata_contig442_16644_1) or (P_canaliculata_contig146229_5861_1 and P_canaliculata_contig11909_2455_1) or (P_canaliculata_contig68_20241_1) or (P_canaliculata_contig3567_14855_1) or (P_canaliculata_contig14950_6238_1) or (P_canaliculata_contig11537_1962_1) or (P_canaliculata_contig3855_15497_1) or (P_canaliculata_contig1855_9349_1) or (P_canaliculata_contig5232_18092_1) or (P_canaliculata_contig11537_1962_1 and P_canaliculata_contig138245_4912_1 and P_canaliculata_contig116_2056_1) or (P_canaliculata_contig14950_6238_1 and P_canaliculata_contig442_16644_1) or (P_canaliculata_contig24343_11665_1 and P_canaliculata_contig27446_12692_1) or (P_canaliculata_contig6235_19556_1) or (P_canaliculata_contig5232_18092_1 and P_canaliculata_contig68_20241_1) or (P_canaliculata_contig9042_22972_1)

sterol biosynthesis (methylotrophs)
1. 14-demethyllanosterol Δ14 reductase (RXN66-306)
   4,4-dimethyl-5-α-cholesta-8,14,24-trien-3-β-ol + NADPH + H+ → 14-demethyllanosterol + NADP+  (cytosol)
   Genes: (P_canaliculata_contig891_22777_1) or (P_canaliculata_contig22581_11041_1) or (P_canaliculata_contig2268_11065_1)
2. 4alpha-methylzymosterol:NADP+ 3-oxidoreductase (RXN66-314)
   H+ + 3-dehydro-4-methylzymosterol + NADPH → 4α-methyl-zymosterol + NADP+  (cytosol)
   Genes: P_canaliculata_contig3318_14257_1

aspirin triggered resolvin E biosynthesis
1. RXN66-496
   (7E,9E,11Z,14Z,18R,16E)-(5S,6S)-5,6-epoxyicosa-15-hydroxy-7,9,11,14,18-pentaenoate + H2O → resolvin E1  (cytosol)
   Genes: (P_canaliculata_contig7085_20601_1) or (P_canaliculata_contig11534_1957_1) or (P_canaliculata_contig7085_20601_1 and P_canaliculata_contig11534_1957_1)

L-tyrosine biosynthesis IV
1. phenylalanine 4-monooxygenase (RXN66-569)
   L-phenylalanine + dioxygen + a 5,6,7,8-tetrahydropteridine → L-tyrosine + a 4a-hydroxytetrahydropteridine  (cytosol)
   Genes: P_canaliculata_contig13350_4314_1

L-phenylalanine degradation I (aerobic)
1. phenylalanine 4-monooxygenase (RXN66-569)
   L-phenylalanine + dioxygen + a 5,6,7,8-tetrahydropteridine → L-tyrosine + a 4a-hydroxytetrahydropteridine  (cytosol)
   Genes: P_canaliculata_contig13350_4314_1

nicotine degradation IV
1. RXN66-81
   (S)-nicotine + NADPH + dioxygen → H2O + trans-(S)-nicotine N1'-oxide + NADP+  (cytosol)
   Genes: (P_canaliculata_contig16238_7672_1 and P_canaliculata_contig15773_7184_1) or (P_canaliculata_contig6315_19684_1) or (P_canaliculata_contig17217_8732_1) or (P_canaliculata_contig106211_834_1) or (P_canaliculata_contig106211_834_1 and P_canaliculata_contig17217_8732_1) or (P_canaliculata_contig17087_8630_1) or (P_canaliculata_contig7141_20671_1) or (P_canaliculata_contig6559_19961_1) or (P_canaliculata_contig16238_7672_1) or (P_canaliculata_contig15773_7184_1) or (P_canaliculata_contig8_21689_1)

anandamide degradation
1. FAAH (RXN6666-2)
   anandamide + H2O → arachidonate + ethanolamine  (cytosol)
   Genes: P_canaliculata_contig23161_11267_1 and P_canaliculata_contig6993_20464_1 and P_canaliculata_contig11655_2143_1

aromatic biogenic amine degradation (bacteria)
1. 3,4-Dihydroxyphenylacetaldehyde:NAD+ oxidoreductase (RXN6666-5)
   3,4-dihydroxyphenylacetaldehyde + NAD+ + H2O → 2 H+ + (3,4-dihydroxyphenyl)acetate + NADH  (cytosol)
   Genes: (P_canaliculata_contig1783_9026_1) or (P_canaliculata_contig384_15462_1) or (P_canaliculata_contig116_2056_1) or (P_canaliculata_contig442_16644_1) or (P_canaliculata_contig146229_5861_1 and P_canaliculata_contig11909_2455_1) or (P_canaliculata_contig68_20241_1)

indole-3-acetate biosynthesis I
1. indole-3-pyruvate monooxygenase (RXNDQC-2)
   dioxygen + H+ + (indol-3-yl)pyruvate + NADPH → (indol-3-yl)acetate + CO2 + NADP+ + H2O  (cytosol)
   Genes: P_canaliculata_contig17087_8630_1

indole-3-acetate biosynthesis III (bacteria)
1. Indole-3-acetamide amidohydrolase (RXNN-404)
   (indol-3-yl)acetamide + H2O → (indol-3-yl)acetate + ammonium  (cytosol)
   Genes: (P_canaliculata_contig10646_863_1) or (P_canaliculata_contig907_23016_1) or (P_canaliculata_contig58815_19046_1) or (P_canaliculata_contig23161_11267_1 and P_canaliculata_contig6993_20464_1 and P_canaliculata_contig11655_2143_1)

indole-3-acetate biosynthesis IV (bacteria)
1. Indole-3-acetamide amidohydrolase (RXNN-404)
   (indol-3-yl)acetamide + H2O → (indol-3-yl)acetate + ammonium  (cytosol)
   Genes: (P_canaliculata_contig10646_863_1) or (P_canaliculata_contig907_23016_1) or (P_canaliculata_contig58815_19046_1) or (P_canaliculata_contig23161_11267_1 and P_canaliculata_contig6993_20464_1 and P_canaliculata_contig11655_2143_1)

cuticular wax biosynthesis
1. RXNQT-4193
   a very-long-chain fatty alcohol + a long-chain fatty acyl-CoA → a very-long-chain alcohol--long-chain acyl wax ester + CoA  (cytosol)
   Genes: (P_canaliculata_contig2477_11800_1 and P_canaliculata_contig2256_11033_1) or (P_canaliculata_contig3891_15558_1) or (P_canaliculata_contig17508_8863_1) or (P_canaliculata_contig17506_8862_1 and P_canaliculata_contig67_20120_1) or (P_canaliculata_contig7406_20980_1) or (P_canaliculata_contig17506_8862_1) or (P_canaliculata_contig3891_15558_1 and P_canaliculata_contig17508_8863_1 and P_canaliculata_contig7406_20980_1)

S-adenosyl-L-methionine biosynthesis
1. ATP:L-methione S-adenosyltransferase (S-ADENMETSYN-RXN)
   ATP + L-methionine + H2O → S-adenosyl-L-methionine + phosphate + diphosphate  (cytosol)
   Genes: (P_canaliculata_contig89522_22823_1) or (P_canaliculata_contig240_11548_1) or (P_canaliculata_contig6223_19545_1)

ethylene biosynthesis I (plants)
1. ATP:L-methione S-adenosyltransferase (S-ADENMETSYN-RXN)
   ATP + L-methionine + H2O → S-adenosyl-L-methionine + phosphate + diphosphate  (cytosol)
   Genes: (P_canaliculata_contig89522_22823_1) or (P_canaliculata_contig240_11548_1) or (P_canaliculata_contig6223_19545_1)